A KEGG organism pathway
Organism: Rossellomorea vietnamensis (Prokaryotes > Bacteria > Bacilli > Rossellomorea)
Genes are placed on KEGG's reference pathway by orthology. The organism may not use every step.

## Genes
  rpoB (FHE72_00700): DNA-directed RNA polymerase subunit beta [K03043; EC 2.7.7.6]
  FHE72_00880: DNA-directed RNA polymerase subunit alpha [K03040; EC 2.7.7.6]
  rpoE (FHE72_22530): DNA-directed RNA polymerase subunit delta [K03048]

The pathway described above: RNA polymerase - Rossellomorea vietnamensis
KEGG pathway bvq03020
Class: Genetic Information Processing > Transcription
